A KEGG organism pathway
Organism: Amycolatopsis orientalis (Prokaryotes > Bacteria > Actinomycetota > Amycolatopsis)
Derived from the reference map by orthology, which does not show that the pathway is active here.

Reactions
L-Tyrosine => L-Tyrosyl-tRNA(Tyr). ATP + L-Tyrosine + tRNA(Tyr) <=> AMP + Diphosphate + L-Tyrosyl-tRNA(Tyr) (R02918, EC 6.1.1.1). Catalysed by tyrosyl-tRNA synthetase: SD37_24855.
L-Alanine => L-Alanyl-tRNA. ATP + L-Alanine + tRNA(Ala) <=> AMP + Diphosphate + L-Alanyl-tRNA (R03038, EC 6.1.1.7). Catalysed by alanyl-tRNA synthetase: SD37_14550.
L-Arginine => L-Arginyl-tRNA(Arg). ATP + L-Arginine + tRNA(Arg) <=> AMP + Diphosphate + L-Arginyl-tRNA(Arg) (R03646, EC 6.1.1.19). Catalysed by arginyl-tRNA synthetase: SD37_31125, SD37_07490.
L-Asparagine => L-Asparaginyl-tRNA(Asn). ATP + L-Asparagine + tRNA(Asn) <=> AMP + Diphosphate + L-Asparaginyl-tRNA(Asn) (R03648, EC 6.1.1.22). Catalysed by asparaginyl-tRNA synthetase: SD37_16095.
L-Asparaginyl-tRNA(Asn) => L-Aspartyl-tRNA(Asn). L-Asparaginyl-tRNA(Asn) + L-Glutamate + Orthophosphate + ADP <=> L-Aspartyl-tRNA(Asn) + L-Glutamine + ATP + H2O (R04212, EC 6.3.5.6). Catalysed by aspartyl-tRNA(Asn)/glutamyl-tRNA(Gln) amidotransferase subunit A: SD37_41480, SD37_07100, SD37_09060; aspartyl-tRNA(Asn)/glutamyl-tRNA(Gln) amidotransferase subunit B: SD37_09065; aspartyl-tRNA(Asn)/glutamyl-tRNA(Gln) amidotransferase subunit C: SD37_09055.
L-Cysteine => L-Cysteinyl-tRNA(Cys). ATP + L-Cysteine + tRNA(Cys) <=> AMP + Diphosphate + L-Cysteinyl-tRNA(Cys) (R03650, EC 6.1.1.16). Catalysed by cysteinyl-tRNA synthetase: SD37_03230.
Glutaminyl-tRNA => L-Glutamyl-tRNA(Gln). Glutaminyl-tRNA + L-Glutamate + Orthophosphate + ADP <=> L-Glutamyl-tRNA(Gln) + L-Glutamine + ATP + H2O (R03905, EC 6.3.5.7). Catalysed by aspartyl-tRNA(Asn)/glutamyl-tRNA(Gln) amidotransferase subunit A: SD37_41480, SD37_07100, SD37_09060; aspartyl-tRNA(Asn)/glutamyl-tRNA(Gln) amidotransferase subunit B: SD37_09065; aspartyl-tRNA(Asn)/glutamyl-tRNA(Gln) amidotransferase subunit C: SD37_09055.
Glycine => Glycyl-tRNA(Gly). ATP + Glycine + tRNA(Gly) <=> AMP + Diphosphate + Glycyl-tRNA(Gly) (R03654, EC 6.1.1.14). Catalysed by glycyl-tRNA synthetase: SD37_30655.
L-Histidine => L-Histidyl-tRNA(His). ATP + L-Histidine + tRNA(His) <=> AMP + Diphosphate + L-Histidyl-tRNA(His) (R03655, EC 6.1.1.21). Catalysed by histidyl-tRNA synthetase: SD37_36770.
L-Isoleucine => L-Isoleucyl-tRNA(Ile). ATP + L-Isoleucine + tRNA(Ile) <=> AMP + Diphosphate + L-Isoleucyl-tRNA(Ile) (R03656, EC 6.1.1.5). Catalysed by isoleucyl-tRNA synthetase: SD37_27360.
L-Leucine => L-Leucyl-tRNA. ATP + L-Leucine + tRNA(Leu) <=> AMP + Diphosphate + L-Leucyl-tRNA (R03657, EC 6.1.1.4). Catalysed by leucyl-tRNA synthetase: SD37_00210.
L-Lysine => L-Lysyl-tRNA. ATP + L-Lysine + tRNA(Lys) <=> AMP + Diphosphate + L-Lysyl-tRNA (R03658, EC 6.1.1.6). Catalysed by lysyl-tRNA synthetase, class II: SD37_35185, SD37_40325, SD37_02985.
L-Methionine => L-Methionyl-tRNA. ATP + L-Methionine + tRNA(Met) <=> AMP + Diphosphate + L-Methionyl-tRNA (R03659, EC 6.1.1.10). Catalysed by methionyl-tRNA synthetase: SD37_05525, SD37_16065.
L-Methionyl-tRNA + 10-Formyltetrahydrofolate <=> Tetrahydrofolate + N-Formylmethionyl-tRNA (R03940, EC 2.1.2.9). Catalysed by methionyl-tRNA formyltransferase: SD37_14795, SD37_18860.
L-Phenylalanine => L-Phenylalanyl-tRNA(Phe). ATP + L-Phenylalanine + tRNA(Phe) <=> AMP + Diphosphate + L-Phenylalanyl-tRNA(Phe) (R03660, EC 6.1.1.20). Catalysed by phenylalanyl-tRNA synthetase alpha chain: SD37_24945; phenylalanyl-tRNA synthetase beta chain: SD37_24940.
L-Proline => L-Prolyl-tRNA(Pro). ATP + L-Proline + tRNA(Pro) <=> AMP + Diphosphate + L-Prolyl-tRNA(Pro) (R03661, EC 6.1.1.15). Catalysed by prolyl-tRNA synthetase: SD37_28570.
L-Serine => L-Seryl-tRNA(Ser). ATP + L-Serine + tRNA(Ser) <=> AMP + Diphosphate + L-Seryl-tRNA(Ser) (R03662, EC 6.1.1.11). Catalysed by seryl-tRNA synthetase: SD37_40855.
L-Threonine => L-Threonyl-tRNA(Thr). ATP + L-Threonine + tRNA(Thr) <=> AMP + Diphosphate + L-Threonyl-tRNA(Thr) (R03663, EC 6.1.1.3). Catalysed by threonyl-tRNA synthetase: SD37_22825.
L-Tryptophan => L-Tryptophanyl-tRNA(Trp). ATP + L-Tryptophan + tRNA(Trp) <=> AMP + Diphosphate + L-Tryptophanyl-tRNA(Trp) (R03664, EC 6.1.1.2). Catalysed by tryptophanyl-tRNA synthetase: SD37_37005, SD37_06440.
L-Valine => L-Valyl-tRNA(Val). ATP + L-Valine + tRNA(Val) <=> AMP + Diphosphate + L-Valyl-tRNA(Val) (R03665, EC 6.1.1.9). Catalysed by valyl-tRNA synthetase: SD37_31235.
L-Aspartate => L-Aspartyl-tRNA(Asp). tRNA(Asp) + L-Aspartate + ATP <=> L-Aspartyl-tRNA(Asp) + Diphosphate + AMP (R05577, EC 6.1.1.12). Catalysed by aspartyl-tRNA synthetase: SD37_14490.
L-Glutamate => L-Glutamyl-tRNA(Glu). tRNA(Glu) + L-Glutamate + ATP <=> L-Glutamyl-tRNA(Glu) + Diphosphate + AMP (R05578, EC 6.1.1.17). Catalysed by glutamyl-tRNA synthetase: SD37_25630.
L-Serine => L-Seryl-tRNA(Sec). ATP + L-Serine + tRNA(Sec) <=> AMP + Diphosphate + L-Seryl-tRNA(Sec) (R08218, EC 6.1.1.11). Catalysed by seryl-tRNA synthetase: SD37_40855.

Other genes on the map
SD37_33255: tRNA-Ala [K14218]
SD37_41735: tRNA-Ala [K14218]
SD37_05340: tRNA-Ala [K14218]
SD37_31660: tRNA-Arg [K14219]
SD37_07465: tRNA-Arg [K14219]
SD37_40315: tRNA-Arg [K14219]
SD37_04905: tRNA-Arg [K14219]
SD37_30575: tRNA-Asn [K14220]
SD37_39245: tRNA-Asp [K14221]
SD37_22855: tRNA-Cys [K14222]
SD37_05620: tRNA-Gln [K14223]
SD37_09200: tRNA-Gln [K14223]
SD37_39250: tRNA-Glu [K14224]
SD37_09205: tRNA-Glu [K14224]
SD37_22850: tRNA-Gly [K14225]
SD37_31445: tRNA-Gly [K14225]
SD37_01035: tRNA-Gly [K14225]
SD37_41195: tRNA-Gly [K14225]
SD37_08505: tRNA-His [K14226]
SD37_41745: tRNA-Ile [K14227]
SD37_05880: tRNA-Leu [K14228]
SD37_26950: tRNA-Leu [K14228]
SD37_17460: tRNA-Leu [K14228]
SD37_41565: tRNA-Leu [K14228]
SD37_08110: tRNA-Leu [K14228]
SD37_08495: tRNA-Lys [K14229]
SD37_40060: tRNA-Lys [K14229]
SD37_39505: tRNA-Lys [K14229]
SD37_34980: tRNA-Met [K14230]
SD37_38115: tRNA-Met [K14230]
SD37_34995: tRNA-Met [K14230]
SD37_11450: tRNA-Met [K14230]
SD37_39240: tRNA-Phe [K14231]
SD37_18785: tRNA-Pro [K14232]
SD37_31450: tRNA-Pro [K14232]
SD37_02415: tRNA-Pro [K14232]
SD37_02055: tRNA-Ser [K14233]
SD37_02010: tRNA-Ser [K14233]
SD37_40510: tRNA-Ser [K14233]
SD37_40320: tRNA-Ser [K14233]
SD37_38120: tRNA-Thr [K14234]
SD37_03325: tRNA-Thr [K14234]
SD37_02790: tRNA-Thr [K14234]
SD37_38080: tRNA-Trp [K14235]
SD37_38275: tRNA-Tyr [K14236]
SD37_22860: tRNA-Val [K14237]
SD37_23840: tRNA-Val [K14237]
SD37_28380: tRNA-Val [K14237]
SD37_22840: tRNA-Val [K14237]
SD37_23835: tRNA-Val [K14237]

This pathway is Aminoacyl-tRNA biosynthesis - Amycolatopsis orientalis.
KEGG pathway aori00970
Class: Genetic Information Processing > Translation
